MapMan bin: PS > calvin cycle > transketolase
Species: Eucalyptus grandis
Database: MapMan bin assignment (MapMan 3, Phytozome 201)
Identifier: 1.3.8
Parent bin: PS > calvin cycle

Genes assigned to this bin (2):
- LOC104421781 (transketolase-1, chloroplastic)
- XM_030632970.1
